Peroxisome - Acinetobacter cumulans
KEGG pathway acum04146
Organism: Acinetobacter cumulans (Prokaryotes > Bacteria > other Gammaproteobacteria > Acinetobacter)
Projected from a reference pathway through KEGG orthologs, so not all of it need apply to this organism.
Class: Cellular Processes > Transport and catabolism

Peroxisomes are essential organelles that play a key role in redox signalling and lipid homeostasis. They contribute to many crucial metabolic processes such as fatty acid oxidation, biosynthesis of ether lipids and free radical detoxification. The biogenesis of peroxisomes starts with the early peroxins PEX3, PEX16 and PEX19 and proceeds via several steps. The import of membrane proteins into peroxisomes needs PEX19 for recognition, targeting and insertion via docking at PEX3. Matrix proteins in the cytosol are recognized by peroxisomal targeting signals (PTS) and transported to the docking complex at the peroxisomal membrane. Peroxisomes' deficiencies lead to severe and often fatal inherited peroxisomal disorders (PD). PDs are usually classified in two groups. The first group is disorders of peroxisome biogenesis which include Zellweger syndrome, and the second group is single peroxisomal enzyme deficiencies.

## Genes
* C9E88_000670: CoA transferase [K01796; EC 5.1.99.4]
* C9E88_003065: AMP-binding protein [K01897; EC 6.2.1.3]
* nudC (C9E88_008720): NAD(+) diphosphatase [K03426; EC 3.6.1.22]
* C9E88_001205: NADP-dependent isocitrate dehydrogenase [K00031; EC 1.1.1.42]
* C9E88_004685: catalase [K03781; EC 1.11.1.6]
* C9E88_002255: superoxide dismutase [K04565; EC 1.15.1.1]
* C9E88_009200: superoxide dismutase [Fe] [K04564; EC 1.15.1.1]
